Organism: Micromonas commoda
Source: MapMan bin assignment (PLAZA 5.0)

Subgroup 1 (2):
MCO01G687, MCO12G211

Regulatory kinase (1):
MCO14G521

MapMan bin: Carbohydrate metabolism > gluconeogenesis > pyruvate orthophosphate dikinase activity
Identifier: 3.10.2
Parent bin: Carbohydrate metabolism > gluconeogenesis
Child terms with annotated genes: Carbohydrate metabolism > gluconeogenesis > pyruvate orthophosphate dikinase activity > pyruvate orthophosphate dikinase (2); Carbohydrate metabolism > gluconeogenesis > pyruvate orthophosphate dikinase activity > regulatory pyruvate orthophosphate dikinase kinase (1)
